Organism: Vibrio viridaestus. Proteins placed by automatic annotation (unreviewed entries).

Sub-pathway: lipid IV(A) from (3R)-3-hydroxytetradecanoyl-[acyl-carrier-protein] and UDP-N-acetyl-alpha-D-glucosamine
Step 1 of 6: acyl-[acyl-carrier-protein]--UDP-N-acetylglucosamine O-acyltransferase (EC 2.3.1.129). Genes: lpxA (EES38_04920, A0A3N9TIB3)
  a (3R)-hydroxyacyl-[ACP] + UDP-N-acetyl-alpha-D-glucosamine = a UDP-3-O-[(3R)-3-hydroxyacyl]-N-acetyl-alpha-D-glucosamine + holo-[ACP] [RHEA:67812]
Step 2 of 6: UDP-3-O-acyl-N-acetylglucosamine deacetylase (EC 3.5.1.108). Genes: lpxC (EES38_11700, A0A3N9TGE5)
  a UDP-3-O-[(3R)-3-hydroxyacyl]-N-acetyl-alpha-D-glucosamine + H2O = a UDP-3-O-[(3R)-3-hydroxyacyl]-alpha-D-glucosamine + acetate [RHEA:67816]
Step 4 of 6: UDP-2,3-diacylglucosamine diphosphatase (EC 3.6.1.54). Genes: lpxH (EES38_08490, A0A3N9U1E8)
  UDP-2-N,3-O-bis[(3R)-3-hydroxytetradecanoyl]-alpha-D-glucosamine + H2O = 2-N,3-O-bis[(3R)-3-hydroxytetradecanoyl]-alpha-D-glucosaminyl 1-phosphate + UMP + 2 H(+) [RHEA:25213]
Step 6 of 6: tetraacyldisaccharide 4'-kinase (EC 2.7.1.130). Genes: lpxK (EES38_08370, A0A3N9TG72)
  a lipid A disaccharide + ATP = a lipid IVA + ADP + H(+) [RHEA:67840]

Pathway: lipid IV(A) biosynthesis (glycolipid biosynthesis) in Vibrio viridaestus.
